Histidine metabolism - Gavia stellata (red-throated loon)
KEGG pathway gste00340
Organism: Gavia stellata (red-throated loon) (Eukaryotes > Animals > Birds > other Neoaves)
Projected from a reference pathway through KEGG orthologs, so not all of it need apply to this organism.
Only part of this genome's gene assignments is listed here.
Class: Metabolism > Amino acid metabolism

Histidine degradation, histidine => N-formiminoglutamate => glutamate (module M00045, partly present)
1. L-Histidine => Urocanate. L-Histidine <=> Urocanate + Ammonia (R01168, EC 4.3.1.3). Catalysed by histidine ammonia-lyase: HAL (104262438).
2. Urocanate => 4-Imidazolone-5-propanoate. 4-Imidazolone-5-propanoate <=> Urocanate + H2O (R02914, EC 4.2.1.49). Catalysed by urocanate hydratase: UROC1 (104260208).
3. 4-Imidazolone-5-propanoate => N-Formimino-L-glutamate. 4-Imidazolone-5-propanoate + H2O <=> N-Formimino-L-glutamate (R02288, EC 3.5.2.7). Catalysed by imidazolonepropionase: AMDHD1 (104262439).
4. N-Formimino-L-glutamate => N-Formyl-L-glutamate. Reaction R02286.
5. N-Formyl-L-glutamate => L-Glutamate. Reaction R00525.

Further reactions
* beta-Alanyl-N(pi)-methyl-L-histidine => N(pi)-Methyl-L-histidine. beta-Alanyl-N(pi)-methyl-L-histidine + H2O <=> beta-Alanine + N(pi)-Methyl-L-histidine (R03288, EC 3.4.13.20). Catalysed by beta-Ala-His dipeptidase: CNDP1 (104259881).
* Imidazole-4-acetaldehyde => Imidazole-4-acetate. Imidazole-4-acetaldehyde + NAD+ + H2O <=> Imidazole-4-acetate + NADH + H+ (R04065, EC 1.2.1.3). Catalysed by aldehyde dehydrogenase (NAD+): ALDH2 (104262877); aldehyde dehydrogenase family 9 member A1: ALDH9A1 (104259204); aldehyde dehydrogenase family 7 member A1: ALDH7A1 (104251018).
* N-Formyl-L-aspartate => L-Aspartate. N-Formyl-L-aspartate + H2O <=> Formate + L-Aspartate (R00526, EC 3.5.1.15). Catalysed by aspartoacylase: ASPA (104262319).
* Carnosine => L-Histidine. Carnosine + H2O <=> beta-Alanine + L-Histidine (R01166, EC 3.4.13.18, 3.4.13.20). Catalysed by beta-Ala-His dipeptidase: CNDP1; cytosolic nonspecific dipeptidase: CNDP2 (104259882).
* L-Histidine => Histamine. L-Histidine <=> Histamine + CO2 (R01167, EC 4.1.1.22). Catalysed by histidine decarboxylase: HDC (104251321).
* Histamine => N-Methylhistamine. S-Adenosyl-L-methionine + Histamine <=> S-Adenosyl-L-homocysteine + N-Methylhistamine (R02155, EC 2.1.1.8). Catalysed by histamine N-methyltransferase: HNMT (104257472).
* N-Methylhistamine => Methylimidazole acetaldehyde. N-Methylhistamine + H2O + Oxygen <=> Methylimidazole acetaldehyde + Ammonia + Hydrogen peroxide (R04674, EC 1.4.3.4). Catalysed by monoamine oxidase: 104251027.
* Carnosine => beta-Alanyl-N(pi)-methyl-L-histidine. S-Adenosyl-L-methionine + Carnosine <=> S-Adenosyl-L-homocysteine + beta-Alanyl-N(pi)-methyl-L-histidine (R02144, EC 2.1.1.22). Catalysed by carnosine N-methyltransferase: CARNMT1 (104255306); carnosine N-methyltransferase: 104257522.
